UMP biosynthesis via de novo pathway in Methanococcoides methylutens

Class: Pyrimidine metabolism. Proteins placed by automatic annotation (unreviewed entries).

Sub-pathway: (S)-dihydroorotate from bicarbonate
Step 1 of 3: carbamoyl-phosphate synthase (glutamine-hydrolyzing) (EC 6.3.5.5); glutaminase (EC 3.5.1.2). Genes: carA (LI82_08010, A0A099SXQ7)
  hydrogencarbonate + L-glutamine + 2 ATP + H2O = carbamoyl phosphate + L-glutamate + 2 ADP + phosphate + 2 H(+) [RHEA:18633]
  L-glutamine + H2O = L-glutamate + NH4(+) [RHEA:15889]
Step 1 of 3: carbamoyl-phosphate synthase (glutamine-hydrolyzing) (EC 6.3.5.5); carbamoyl-phosphate synthase (ammonia) (EC 6.3.4.16). Genes: carB (LI82_08015, A0A099T0H5)
  hydrogencarbonate + L-glutamine + 2 ATP + H2O = carbamoyl phosphate + L-glutamate + 2 ADP + phosphate + 2 H(+) [RHEA:18633]
  hydrogencarbonate + NH4(+) + 2 ATP = carbamoyl phosphate + 2 ADP + phosphate + 2 H(+) [RHEA:18029]
Step 2 of 3: aspartate carbamoyltransferase (EC 2.1.3.2). Genes: pyrB (LI82_02225, A0A099T3B4)
  carbamoyl phosphate + L-aspartate = N-carbamoyl-L-aspartate + phosphate + H(+) [RHEA:20013]
Step 3 of 3: dihydroorotase (EC 3.5.2.3). Genes: pyrC (LI82_07090, A0A099T370)
  (S)-dihydroorotate + H2O = N-carbamoyl-L-aspartate + H(+) [RHEA:24296]

Sub-pathway: orotate from (S)-dihydroorotate (NAD(+) route)
Step 1 of 1: dihydroorotate dehydrogenase (NAD(+)) (EC 1.3.1.14). Genes: pyrD (LI82_09440, A0A099SZ35)
  (S)-dihydroorotate + NAD(+) = orotate + NADH + H(+) [RHEA:13513]
  (S)-dihydroorotate + A = orotate + AH2 [RHEA:18073]

Sub-pathway: UMP from orotate
Step 1 of 2: orotate phosphoribosyltransferase (EC 2.4.2.10). Genes: pyrE (LI82_08720, A0A099T0U9)
  orotidine 5'-phosphate + diphosphate = orotate + 5-phospho-alpha-D-ribose 1-diphosphate [RHEA:10380]
Step 2 of 2: orotidine-5'-phosphate decarboxylase (EC 4.1.1.23). Genes: pyrF (LI82_08500, A0A099T112)
  orotidine 5'-phosphate + H(+) = UMP + CO2 [RHEA:11596]

Not placed at a step:
Other members. Genes: pyrK (LI82_09435, A0A099T1F6)
